Organism: Shewanella pealeana ATCC 700345. Proteins placed by automatic annotation (unreviewed entries).

Member. Genes: Spea_2028 (A8H461)
  C-terminal L-cysteinyl-[HypE protein] + carbamoyl phosphate + ATP + H2O = C-terminal S-carboxamide-L-cysteinyl-[HypE protein] + AMP + phosphate + diphosphate + H(+) [RHEA:55636]

Pathway: [NiFe] hydrogenase maturation (protein modification) in Shewanella pealeana ATCC 700345.
